Protein modification > phosphorylation > protein serine/threonine phosphatase superfamily > PPM/PP2C Mn/Mg-dependent phosphatase families > clade F phosphatase
Aegilops tauschii, MapMan bin assignment (PLAZA 5.0)

Identifier: 18.4.25.2.6
Parent bin: Protein modification > phosphorylation > protein serine/threonine phosphatase superfamily > PPM/PP2C Mn/Mg-dependent phosphatase families

Genes assigned to this bin (12):
AET1Gv21013800 AET2Gv20474600 AET2Gv20485500 AET2Gv20722900 AET2Gv20946900 AET2Gv21099200 AET3Gv20547700 AET6Gv20310400 AET6Gv20506600 AET6Gv20877000 AET7Gv20824400 AET7Gv21030600
